A KEGG organism pathway
Organism: Candidatus Symbiobacter mobilis (Prokaryotes > Bacteria > Betaproteobacteria > Symbiobacter)
Genes are placed on KEGG's reference pathway by orthology. The organism may not use every step.

Reactions
- Phenylpyruvate <=> L-Phenylalanine. L-Phenylalanine + 2-Oxoglutarate <=> Phenylpyruvate + L-Glutamate (R00694, EC 2.6.1.57, 2.6.1.9). Catalysed by histidinol-phosphate aminotransferase: hisC (Cenrod_0734); aromatic-amino-acid transaminase: tyrB (Cenrod_2045).
- L-Phenylalanine => 2-Phenylacetamide. L-Phenylalanine + Oxygen <=> 2-Phenylacetamide + CO2 (R00698, EC 1.11.1.21). Catalysed by catalase-peroxidase: katG (Cenrod_0449).

The pathway described above: Phenylalanine metabolism - Candidatus Symbiobacter mobilis
KEGG pathway cbx00360
Class: Metabolism > Amino acid metabolism
